MapMan bin: Protein biosynthesis > translation elongation > eEF2 mRNA-translocation factor activity > regulatory eEF2 diphthamide-modification > diphthamide biosynthesis co-chaperone (DPH4)
Species: Oryza sativa Japonica Group
Database: MapMan bin assignment (MapMan store resource 541)
Identifier: 17.4.2.2.4
Parent bin: Protein biosynthesis > translation elongation > eEF2 mRNA-translocation factor activity > regulatory eEF2 diphthamide-modification

Genes assigned to this bin (2):
- LOC4347281 (DPH4 homolog)
- LOC4345818 (uncharacterized LOC4345818)
